2382163.3 (emmamglass/ProbioticsAndWomensHealth): Arginine and proline metabolism
Organism: Streptococcus koreensis
13 reactions and 15 genes.
The model file names no subsystems; reactions are grouped by the subsystem or pathway that their identifiers have in BiGG, VMH, KEGG or MetaCyc, so a group may be only a fragment of its pathway.
The model names genes by KEGG entries, such as vei:Veis_0353. These are probably homologs, not this organism's own genes.

1. 4-Guanidinobutanamide amidohydrolase, EC 3.5.1.4
   4-Guanidinobutanamide + H2O -> 4-Guanidinobutanoate + NH3  (cytosol)
   Genes: vei:Veis_0353 or lagg:B0E33_10030

2. ATP-L-glutamate 5-phosphotransferase, EC 2.7.2.11
   ATP + L-Glutamate <-> L-Glutamyl 5-phosphate + ADP  (cytosol)
   Genes: sip:N597_03535

3. ARGININE-DEIMINASE-RXN, EC 3.5.3.6
   L-Arginine + H2O -> Citrulline + NH3  (cytosol)
   Genes: ski:D7D50_09595

4. 1-pyrroline-5-carboxylate reductase, EC 1.5.1.2
   L-Proline + NADP <-> 1-Pyrroline-5-carboxylate + NADPH + 2 H+  (cytosol)
   Genes: fpla:A4U99_07255

5. 1-pyrroline-5-carboxylate reductase, EC 1.5.1.2
   NAD + L-Proline <-> NADH + 2 H+ + 1-Pyrroline-5-carboxylate  (cytosol)
   Genes: fpla:A4U99_07255

6. HPROa, EC 1.5.1.2
   trans-4-Hydroxy-L-proline + NAD <-> 3-Hydroxy-L-1-pyrroline-5-carboxylate + NADH + 2 H+  (cytosol)
   Genes: fpla:A4U99_07255

7. L-hydroxyproline dehydrogenase (NADP), EC 1.5.1.2
   NADP + trans-4-Hydroxy-L-proline <-> NADPH + 2 H+ + 3-Hydroxy-L-1-pyrroline-5-carboxylate  (cytosol)
   Genes: fpla:A4U99_07255

8. Acetyl-Coa:Putrescine N-Acetyltransferase, EC 2.3.1.57
   Putrescine + Acetyl-CoA -> N-Acetylputrescine + CoA + H+  (cytosol)
   Genes: bpro:PMF13cell1_00228 or btro:FJR70_09480 or bson:S101395_02358 or kol:Kole_0850

9. Carbamoyl-phosphate:L-ornithine carbamoyltransferase, EC 2.1.3.3
   Ornithine + Carbamoylphosphate -> Phosphate + H+ + Citrulline  (cytosol)
   Genes: ski:D7D50_09590 or stq:Spith_0607

10. Urea-1-carboxylate amidohydrolase, EC 3.5.1.54
   Allophanate + H2O + 3 H+ -> 2 CO2 + 2 NH3  (cytosol)
   Genes: ndp:E2C04_14660

11. Amino-Acid N-Acetyltransferase, EC 2.3.1.1
   Acetyl-CoA + L-Glutamate -> N-Acetyl-L-glutamate + CoA + H+  (cytosol)
   Genes: vas:GT360_16340

12. Creatinine amidohydrolase, EC 3.5.2.10
   Creatinine + H2O <-> Creatine  (cytosol)
   Genes: crs:FQB35_12790

13. Proline Racemase, EC 5.1.1.4
   L-Proline -> D-Proline  (cytosol)
   Genes: hdi:HDIA_0807